Organism: Priestia megaterium QM B1551. Proteins placed by automatic annotation (unreviewed entries).

Member: phosphatidylglycerol--prolipoprotein diacylglyceryl transferase (EC 2.5.1.145). Genes: lgt (BMQ_5074, D5DVI0)
  L-cysteinyl-[prolipoprotein] + a 1,2-diacyl-sn-glycero-3-phospho-(1'-sn-glycerol) = an S-1,2-diacyl-sn-glyceryl-L-cysteinyl-[prolipoprotein] + sn-glycerol 1-phosphate + H(+) [RHEA:56712]

Pathway: lipoprotein biosynthesis (diacylglyceryl transfer) (protein modification) in Priestia megaterium QM B1551.
